A KEGG organism pathway
Organism: Pungitius pungitius (ninespine stickleback) (Eukaryotes > Animals > Fishes > other Teleostei)
The steps and any description are KEGG's general ones. This genome's genes are matched to them by orthology.

Genes:
  cftr (119196655): cystic fibrosis transmembrane conductance regulator [K05031; EC 5.6.1.6]
  abcc8 (119195781): ATP-binding cassette subfamily C (CFTR/MRP) member 8 [K05032]
  abcc9 (119210770): ATP-binding cassette subfamily C (CFTR/MRP) member 9 [K05033]
  119222665: phospholipid-transporting ATPase ABCA1-like [K05641]
  abca2 (119224666): ATP-binding cassette, subfamily A (ABC1), member 2 [K05642]
  abca3b (119219900): ATP-binding cassette, subfamily A (ABC1), member 3 [K05643]
  abca4a (119198316): ATP-binding cassette, subfamily A (ABC1), member 4 [K05644]
  119209862: ATP-binding cassette, subfamily A (ABC1), member 4 [K05644]
  abca12 (119229210): ATP-binding cassette, subfamily A (ABC1), member 12 [K05646]
  abca5 (119212468): ATP-binding cassette, subfamily A (ABC1), member 5 [K05648]
  tap1 (119197942): ATP-binding cassette, subfamily B (MDR/TAP), member 2 [K05653; EC 7.4.2.14]
  119219718: antigen peptide transporter 2-like [K05654; EC 7.4.2.14]
  134107046: antigen peptide transporter 2-like [K05654; EC 7.4.2.14]
  abcb8 (119205883): ATP-binding cassette, subfamily B (MDR/TAP), member 8 [K05655]
  abcb9 (119224738): ATP-binding cassette, subfamily B (MDR/TAP), member 9 [K05656]
  abcb10 (119196677): ATP-binding cassette, subfamily B (MDR/TAP), member 10 [K05657]
  abcb4 (119197976): ATP-binding cassette, sub-family B (MDR\/TAP), member 4 [K05658; EC 7.6.2.2]
  abcb6a (119219335): ATP-binding cassette, subfamily B (MDR/TAP), member 6 [K05661]
  abcb7 (119210146): ATP-binding cassette, subfamily B (MDR/TAP), member 7 [K05662]
  abcb11b (119213033): ATP-binding cassette, subfamily B (MDR/TAP), member 11 [K05664]
  abcb11a (119228486): ATP-binding cassette, subfamily B (MDR/TAP), member 11 [K05664]
  119198176: ATP-binding cassette, subfamily C (CFTR/MRP), member 1 [K05665; EC 7.6.2.3]
  abcc6a (119217698): ATP-binding cassette, subfamily C (CFTR/MRP), member 1 [K05665; EC 7.6.2.3]
  abcc1 (119221053): ATP-binding cassette, subfamily C (CFTR/MRP), member 1 [K05665; EC 7.6.2.3]
  abcc2 (119214313): ATP-binding cassette, subfamily C (CFTR/MRP), member 2 [K05666]
  abcc3 (119212538): ATP-binding cassette, subfamily C (CFTR/MRP), member 3 [K05667]
  wu:fb13g09 (119211157): ATP-binding cassette, subfamily C (CFTR/MRP), member 5 [K05668]
  abcc10 (119217860): ATP-binding cassette, subfamily C (CFTR/MRP), member 10 [K05674]
  abcd1 (119222844): ATP-binding cassette, subfamily D (ALD), member 1 [K05675; EC 7.6.2.4]
  119210573: ATP-binding cassette, subfamily D (ALD), member 2 [K05676; EC 7.6.2.4]
  abcd3a (119198506): ATP-binding cassette, subfamily D (ALD), member 3 [K05677; EC 7.6.2.4]
  abcd4 (119194792): ATP-binding cassette, subfamily D (ALD), member 4 [K05678; EC 7.6.2.8]
  119209345: ATP-binding cassette, subfamily G (WHITE), member 4 [K05680]
  abcg4a (119215087): ATP-binding cassette, subfamily G (WHITE), member 4 [K05680]
  abcg2d (119218315): broad substrate specificity ATP-binding cassette transporter ABCG2d [K05681]
  abcg2b (119218345): broad substrate specificity ATP-binding cassette transporter ABCG2b [K05681]
  abcg2a (119222911): broad substrate specificity ATP-binding cassette transporter ABCG2 isoform X1 [K05681]
  abcg5 (119213754): ATP-binding cassette, subfamily G (WHITE), member 5 (sterolin 1) [K05683]
  abcg8 (119213755): ATP-binding cassette, subfamily G (WHITE), member 8 (sterolin 2) [K05684]

The pathway described above: ABC transporters - Pungitius pungitius (ninespine stickleback)
KEGG pathway ppug02010
Class: Environmental Information Processing > Membrane transport
